L-lysine biosynthesis via DAP pathway in Micromonospora zingiberis

Class: Amino-acid biosynthesis. Proteins placed by automatic annotation (unreviewed entries).

Sub-pathway: (S)-tetrahydrodipicolinate from L-aspartate
Step 1 of 4: aspartate kinase (EC 2.7.2.4). Genes: E0H26_05620 (A0A4R0GN73)
  L-aspartate + ATP = 4-phospho-L-aspartate + ADP [RHEA:23776]
Step 2 of 4: aspartate-semialdehyde dehydrogenase (EC 1.2.1.11). Genes: asd (E0H26_18530, A0A4R0GJZ9), asd (E0H26_05625, A0A4R0GPR1)
  L-aspartate 4-semialdehyde + phosphate + NADP(+) = 4-phospho-L-aspartate + NADPH + H(+) [RHEA:24284]
Step 3 of 4: 4-hydroxy-tetrahydrodipicolinate synthase (EC 4.3.3.7). Genes: dapA (E0H26_16580, A0A4R0GLD8)
  L-aspartate 4-semialdehyde + pyruvate = (2S,4S)-4-hydroxy-2,3,4,5-tetrahydrodipicolinate + H2O + H(+) [RHEA:34171]
Step 4 of 4: 4-hydroxy-tetrahydrodipicolinate reductase (EC 1.17.1.8). Genes: dapB (E0H26_16545, A0A4R0GIW2)
  (S)-2,3,4,5-tetrahydrodipicolinate + NAD(+) + H2O = (2S,4S)-4-hydroxy-2,3,4,5-tetrahydrodipicolinate + NADH + H(+) [RHEA:35323]
  (S)-2,3,4,5-tetrahydrodipicolinate + NADP(+) + H2O = (2S,4S)-4-hydroxy-2,3,4,5-tetrahydrodipicolinate + NADPH + H(+) [RHEA:35331]

Sub-pathway: LL-2,6-diaminopimelate from (S)-tetrahydrodipicolinate (succinylase route)
Step 1 of 3: 2,3,4,5-tetrahydropyridine-2,6-dicarboxylate N-succinyltransferase (EC 2.3.1.117). Genes: dapD (E0H26_12045, A0A4R0GQ52)
  (S)-2,3,4,5-tetrahydrodipicolinate + succinyl-CoA + H2O = (S)-2-succinylamino-6-oxoheptanedioate + CoA [RHEA:17325]

Sub-pathway: DL-2,6-diaminopimelate from LL-2,6-diaminopimelate
Step 1 of 1: diaminopimelate epimerase (EC 5.1.1.7). Genes: dapF (E0H26_16890, A0A4R0GLF0)
  (2S,6S)-2,6-diaminopimelate = meso-2,6-diaminopimelate [RHEA:15393]

Sub-pathway: L-lysine from DL-2,6-diaminopimelate
Step 1 of 1: diaminopimelate decarboxylase (EC 4.1.1.20). Genes: lysA (E0H26_28215, A0A4R0G143)
  meso-2,6-diaminopimelate + H(+) = L-lysine + CO2 [RHEA:15101]
